Organism: Rattus norvegicus

Inferred computationally, by protein orthology, from the curated human pathway; names of forms and residue numbers follow that pathway's proteins.

Steps:

1. RUNX1:CBFB binds CBP
Reaction: RUNX1:CBFB + CREBBP → RUNX1:CBFB:CREBBP
Location: nucleoplasm
Where:
  RUNX1:CBFB = complex of RUNX1, Cbfb
  RUNX1:CBFB:CREBBP = complex of RUNX1:CBFB, CREBBP
References, PMID: 20439113
Follows, from another pathway: CBFB binds RUNX1

Participating genes (3): Cbfb, Crebbp, Runx1

These steps make up the pathway: RUNX1 regulates transcription of genes involved in differentiation of myeloid cells
Reactome R-RNO-8939246; GO: regulation of myeloid cell differentiation (GO:0045637)

Parent pathway: Transcriptional regulation by RUNX1

References, PMID: 19020999, 14561740, 10816326, 15062647, 20439113